Fatty acid biosynthesis in Moraxella porci DSM 25326

Class: Lipid metabolism. Proteins placed by automatic annotation (unreviewed entries).

Member: enoyl-[acyl-carrier-protein] reductase (NADH) (EC 1.3.1.9). Genes: B0681_01925 (A0A1T0CWB7)
  a 2,3-saturated acyl-[ACP] + NAD(+) = a (2E)-enoyl-[ACP] + NADH + H(+) [RHEA:10240]
Member: 3-oxoacyl-[acyl-carrier-protein] reductase (EC 1.1.1.100). Genes: fabG (B0681_09355, A0A1T0CNA3)
  a (3R)-hydroxyacyl-[ACP] + NADP(+) = a 3-oxoacyl-[ACP] + NADPH + H(+) [RHEA:17397]
Member: beta-ketoacyl-[acyl-carrier-protein] synthase I (EC 2.3.1.41). Genes: B0681_06710 (A0A1T0CR43)
  a fatty acyl-[ACP] + malonyl-[ACP] + H(+) = a 3-oxoacyl-[ACP] + holo-[ACP] + CO2 [RHEA:22836]
  (3Z)-decenoyl-[ACP] + malonyl-[ACP] + H(+) = 3-oxo-(5Z)-dodecenoyl-[ACP] + holo-[ACP] + CO2 [RHEA:54940]
Member: beta-ketoacyl-[acyl-carrier-protein] synthase I (EC 2.3.1.41); beta-ketoacyl-[acyl-carrier-protein] synthase II (EC 2.3.1.179). Genes: B0681_03515 (A0A1T0CV47)
  a fatty acyl-[ACP] + malonyl-[ACP] + H(+) = a 3-oxoacyl-[ACP] + holo-[ACP] + CO2 [RHEA:22836]
  (9Z)-hexadecenoyl-[ACP] + malonyl-[ACP] + H(+) = 3-oxo-(11Z)-octadecenoyl-[ACP] + holo-[ACP] + CO2 [RHEA:55040]
Other members. Genes: acpP (B0681_09360, A0A1T0CND3), B0681_01060 (A0A1T0CW10)
